Cell wall organisation > cell wall proteins > hydroxyproline-rich glycoprotein activities > arabinogalactan-protein activities > Fasciclin-type arabinogalactan protein activities
Solanum tuberosum, MapMan bin assignment (Mercator4 v7, UniTato)

Identifier: 21.4.1.1.2
Parent bin: Cell wall organisation > cell wall proteins > hydroxyproline-rich glycoprotein activities > arabinogalactan-protein activities
Child terms with annotated genes: Cell wall organisation > cell wall proteins > hydroxyproline-rich glycoprotein activities > arabinogalactan-protein activities > Fasciclin-type arabinogalactan protein activities > Fasciclin-type arabinogalactan protein *(FLA1) (11); Cell wall organisation > cell wall proteins > hydroxyproline-rich glycoprotein activities > arabinogalactan-protein activities > Fasciclin-type arabinogalactan protein activities > Fasciclin-type arabinogalactan protein *(FLA11) (6); Cell wall organisation > cell wall proteins > hydroxyproline-rich glycoprotein activities > arabinogalactan-protein activities > Fasciclin-type arabinogalactan protein activities > Fasciclin-type arabinogalactan protein *(FLA7) (2); Cell wall organisation > cell wall proteins > hydroxyproline-rich glycoprotein activities > arabinogalactan-protein activities > Fasciclin-type arabinogalactan protein activities > Fasciclin-type arabinogalactan protein *(FLA20) (1); Cell wall organisation > cell wall proteins > hydroxyproline-rich glycoprotein activities > arabinogalactan-protein activities > Fasciclin-type arabinogalactan protein activities > Fasciclin-type arabinogalactan protein *(FLA21) (1); Cell wall organisation > cell wall proteins > hydroxyproline-rich glycoprotein activities > arabinogalactan-protein activities > Fasciclin-type arabinogalactan protein activities > Fasciclin-type arabinogalactan protein *(FLA15-FLA18) (2)

Cell wall organisation > cell wall proteins > hydroxyproline-rich glycoprotein activities > arabinogalactan-protein activities > Fasciclin-type arabinogalactan protein activities > Fasciclin-type arabinogalactan protein *(FLA1) (11):
Soltu.DM.08G002320 Soltu.DM.10G001100 Soltu.DM.08G002330 Soltu.DM.06G031480 Soltu.DM.08G001700 Soltu.DM.12G021180 Soltu.DM.03G026760 Soltu.DM.01G032190 Soltu.DM.12G023590 Soltu.DM.07G027280 Soltu.DM.07G015230

Cell wall organisation > cell wall proteins > hydroxyproline-rich glycoprotein activities > arabinogalactan-protein activities > Fasciclin-type arabinogalactan protein activities > Fasciclin-type arabinogalactan protein *(FLA11) (6):
- Soltu.DM.10G024090
- Soltu.DM.09G006020
- Soltu.DM.07G020320
- Soltu.DM.06G030590
- Soltu.DM.09G006000
- Soltu.DM.11G022620

Cell wall organisation > cell wall proteins > hydroxyproline-rich glycoprotein activities > arabinogalactan-protein activities > Fasciclin-type arabinogalactan protein activities > Fasciclin-type arabinogalactan protein *(FLA7) (2):
Soltu.DM.07G016150 Soltu.DM.12G023720

Cell wall organisation > cell wall proteins > hydroxyproline-rich glycoprotein activities > arabinogalactan-protein activities > Fasciclin-type arabinogalactan protein activities > Fasciclin-type arabinogalactan protein *(FLA20) (1):
- Soltu.DM.05G004630

Cell wall organisation > cell wall proteins > hydroxyproline-rich glycoprotein activities > arabinogalactan-protein activities > Fasciclin-type arabinogalactan protein activities > Fasciclin-type arabinogalactan protein *(FLA21) (1):
- Soltu.DM.07G018460

Cell wall organisation > cell wall proteins > hydroxyproline-rich glycoprotein activities > arabinogalactan-protein activities > Fasciclin-type arabinogalactan protein activities > Fasciclin-type arabinogalactan protein *(FLA15-FLA18) (2):
- Soltu.DM.10G025630
- Soltu.DM.01G002510
